Organism: Saccharopolyspora flava. Proteins placed by automatic annotation (unreviewed entries).

Member: gamma-glutamyltransferase (EC 2.3.2.2); glutathione gamma-glutamate hydrolase (EC 3.4.19.13). Genes: SAMN05660874_05457 (A0A1I6V027)
  an N-terminal (5-L-glutamyl)-[peptide] + an alpha-amino acid = 5-L-glutamyl amino acid + an N-terminal L-alpha-aminoacyl-[peptide] [RHEA:23904]
  an S-substituted glutathione + H2O = an S-substituted L-cysteinylglycine + L-glutamate [RHEA:59468]
  glutathione + H2O = L-cysteinylglycine + L-glutamate [RHEA:28807]

Pathway: glutathione metabolism (sulfur metabolism) in Saccharopolyspora flava.
